Glycine and Serine Metabolism in Pseudoalteromonas ruthenica CP76
Subsystem of EMBL GEMs Pseudoalteromonas ruthenica CP76, a genome-scale metabolic model of Pseudoalteromonas ruthenica CP76. It holds 10 reactions and 11 genes.
The model file names no subsystems; reactions are grouped by the subsystem or pathway that their identifiers have in BiGG, VMH, KEGG or MetaCyc, so a group may be only a fragment of its pathway.

1. D-serine dehydrogenase (DSERDHr)
   NADP+ + D-Serine ⇌ 2-Aminomalonate semialdehyde + H+ + NADPH  (cytosol)
   Genes: WP_022945001.1

2. L-serine dehydrogenase (LSERDHr), EC 1.1.1.276
   NADP+ + L-Serine ⇌ 2-Aminomalonate semialdehyde + H+ + NADPH  (cytosol)
   Genes: WP_022945001.1

3. Glycerate kinase (GLYCK2), EC 2.7.1.31
   ATP + (R)-Glycerate → D-Glycerate 2-phosphate + ADP + H+  (cytosol)

4. Phosphoglycerate dehydrogenase (PGCD), EC 1.1.1.95
   3-Phospho-D-glycerate + NAD+ → 3-Phosphohydroxypyruvate + H+ + NADH  (cytosol)
   Genes: WP_022944596.1

5. Phosphoserine transaminase (PSERT), EC 2.6.1.52
   3-Phosphohydroxypyruvate + L-Glutamate → 2-Oxoglutarate + O-Phospho-L-serine  (cytosol)
   Genes: WP_022943833.1

6. Phosphoserine phosphatase (L-serine) (PSP_L), EC 3.1.3.3
   H2O + O-Phospho-L-serine → Phosphate + L-Serine  (cytosol)
   Genes: WP_022944489.1 or WP_022946268.1 or WP_040643064.1

7. Glycine hydroxymethyltransferase, reversible (GHMT2r), EC 2.1.2.1
   L-Serine + 5,6,7,8-Tetrahydrofolate ⇌ Glycine + H2O + 5,10-Methylenetetrahydrofolate  (cytosol)
   Genes: WP_022945772.1

8. Glycine C-acetyltransferase (GLYAT), EC 2.3.1.37
   Acetyl-CoA + Glycine ⇌ L-2-Amino-3-oxobutanoate + CoA  (cytosol)
   Genes: WP_022946487.1

9. L-serine deaminase (SERD_L), EC 4.3.1.19
   L-Serine → Ammonium + Pyruvate  (cytosol)
   Genes: WP_022944049.1 or WP_022946619.1

10. L-threonine dehydrogenase (THRD), EC 1.1.1.103
   NAD+ + L-Threonine → L-2-Amino-3-oxobutanoate + H+ + NADH  (cytosol)
   Genes: WP_022946486.1

Genes: WP_022945001.1, WP_022945772.1, WP_022946487.1, WP_022944596.1, WP_022943833.1, WP_022944489.1, WP_022946268.1, WP_040643064.1, WP_022944049.1, WP_022946619.1, WP_022946486.1